Organism: Mus musculus (translated from human by orthology)

Regulation collected from pathway and interaction resources:
- Ar (Androgen receptor) regulates transcription of [this gene product] [HTRIdb; PMID 20610535]
- Epas1 (Endothelial PAS domain-containing protein 1) regulates transcription of [this gene product] [ARACNe-GTEx, PAZAR, ReMap, DoRothEA confidence C; PMID 20061373]
- Foxp3 (Forkhead box protein P3) regulates transcription of [this gene product] [HTRIdb; PMID 20554955]
- Hif1a (Hypoxia-inducible factor 1-alpha) regulates transcription of [this gene product] [ARACNe-GTEx, HTRIdb, JASPAR, PAZAR, DoRothEA confidence B; PMID 19828020]

Target: Chsy1
Identifier: Q6ZQ11
Protein name: Chondroitin sulfate synthase 1